Pyridoxine 5'-phosphate biosynthesis in Amycolatopsis echigonensis

Class: Cofactor biosynthesis. Proteins placed by automatic annotation (unreviewed entries).

Sub-pathway: pyridoxine 5'-phosphate from D-erythrose 4-phosphate
Step 3 of 5: phosphoserine transaminase (EC 2.6.1.52). Genes: serC (ATK30_4646, A0A2N3WIU9)
  O-phospho-L-serine + 2-oxoglutarate = 3-phosphooxypyruvate + L-glutamate [RHEA:14329]
  4-(phosphooxy)-L-threonine + 2-oxoglutarate = (R)-3-hydroxy-2-oxo-4-phosphooxybutanoate + L-glutamate [RHEA:16573]
